Molybdopterin biosynthesis in Paenirhodobacter enshiensis

Class: Cofactor biosynthesis. Proteins placed by automatic annotation (unreviewed entries).

Member: molybdopterin synthase (EC 2.8.1.12). Genes: CG50_07910 (A0A086XRW2)
  2 [molybdopterin-synthase sulfur-carrier protein]-C-terminal-Gly-aminoethanethioate + cyclic pyranopterin phosphate + H2O = molybdopterin + 2 [molybdopterin-synthase sulfur-carrier protein]-C-terminal Gly-Gly + 2 H(+) [RHEA:26333]
Member: molybdopterin molybdotransferase (EC 2.10.1.1). Genes: CG50_08225 (A0A086XRQ0)
  adenylyl-molybdopterin + molybdate = Mo-molybdopterin + AMP + H(+) [RHEA:35047]
Member: GTP 3',8-cyclase (EC 4.1.99.22). Genes: moaA (CG50_14945, A0A086Y1N2)
  GTP + AH2 + S-adenosyl-L-methionine = (8S)-3',8-cyclo-7,8-dihydroguanosine 5'-triphosphate + 5'-deoxyadenosine + L-methionine + A + H(+) [RHEA:49576]
Member: cyclic pyranopterin monophosphate synthase (EC 4.6.1.17). Genes: moaC (CG50_08230, A0A086XRQ1)
  (8S)-3',8-cyclo-7,8-dihydroguanosine 5'-triphosphate = cyclic pyranopterin phosphate + diphosphate [RHEA:49580]
